Tetrahydrofolate interconversion in Atopostipes suicloacalis DSM 15692

Class: One-carbon metabolism. Proteins placed by automatic annotation (unreviewed entries).

Member: glycine hydroxymethyltransferase (EC 2.1.2.1). Genes: glyA (SAMN02745249_00699, A0A1M4UIT4)
  (6R)-5,10-methylene-5,6,7,8-tetrahydrofolate + glycine + H2O = (6S)-5,6,7,8-tetrahydrofolate + L-serine [RHEA:15481]
Member: formate--tetrahydrofolate ligase (EC 6.3.4.3). Genes: fhs (SAMN02745249_01488, A0A1M4XNC6)
  (6S)-5,6,7,8-tetrahydrofolate + formate + ATP = (6R)-10-formyltetrahydrofolate + ADP + phosphate [RHEA:20221]
Member: methenyltetrahydrofolate cyclohydrolase (EC 3.5.4.9); methylenetetrahydrofolate dehydrogenase (NADP(+)) (EC 1.5.1.5). Genes: folD (SAMN02745249_01486, A0A1M4XN41)
  (6R)-5,10-methenyltetrahydrofolate + H2O = (6R)-10-formyltetrahydrofolate + H(+) [RHEA:23700]
  (6R)-5,10-methylene-5,6,7,8-tetrahydrofolate + NADP(+) = (6R)-5,10-methenyltetrahydrofolate + NADPH [RHEA:22812]
